# C5-Branched dibasic acid metabolism - Corynebacterium hindlerae
KEGG pathway chin00660
Organism: Corynebacterium hindlerae (Prokaryotes > Bacteria > Actinomycetota > Corynebacterium)
Genes are placed on KEGG's reference pathway by orthology. The organism may not use every step.
Class: Metabolism > Carbohydrate metabolism

[Isoleucine biosynthesis, pyruvate => 2-oxobutanoate (module M00535, partly present)]
(1) Pyruvate => (R)-2-Methylmalate. Reaction R07399. No gene is listed for this step.
(2) (R)-2-Methylmalate <=> 2-Methylmaleate. (R)-2-Methylmalate <=> 2-Methylmaleate + H2O (R03896, EC 4.2.1.35). Catalysed by 3-isopropylmalate/(R)-2-methylmalate dehydratase large subunit: leuC (J5O04_08975); 3-isopropylmalate/(R)-2-methylmalate dehydratase small subunit: leuD (J5O04_08970).
(3) 2-Methylmaleate <=> D-erythro-3-Methylmalate. 2-Methylmaleate + H2O <=> D-erythro-3-Methylmalate (R03898, EC 4.2.1.35). Catalysed by 3-isopropylmalate/(R)-2-methylmalate dehydratase large subunit: leuC; 3-isopropylmalate/(R)-2-methylmalate dehydratase small subunit: leuD.
(4) D-erythro-3-Methylmalate <=> 2-Oxobutanoate. 2-Oxobutanoate + CO2 + NADH + H+ <=> D-erythro-3-Methylmalate + NAD+ (R00994, EC 1.1.1.85). Catalysed by 3-isopropylmalate dehydrogenase: J5O04_09070.

[Further reactions]
Pyruvate => (S)-2-Acetolactate. (S)-2-Acetolactate + CO2 <=> 2 Pyruvate (R00226, EC 2.2.1.6). Catalysed by acetolactate synthase I/II/III large subunit: J5O04_09100; acetolactate synthase I/III small subunit: ilvN (J5O04_09095).
Itaconate <=> Itaconyl-CoA. ATP + Itaconate + CoA <=> ADP + Orthophosphate + Itaconyl-CoA (R02404, EC 6.2.1.5). Catalysed by succinyl-CoA synthetase alpha subunit: sucD (J5O04_04825); succinyl-CoA synthetase beta subunit: sucC (J5O04_04820).
